A KEGG organism pathway
Organism: Glarea lozoyensis (Eukaryotes > Fungi > Ascomycetes > Leotiomycetes)
The steps and any description are KEGG's general ones. This genome's genes are matched to them by orthology.

## Genes
  GLAREA_07211: Calcium ATPase, transmembrane M [K01539; EC 7.2.2.13]
  GLAREA_05134: P-loop containing nucleoside triphosphate hydrolase [K10352]
  GLAREA_01502: Subunits of heterodimeric actin filament capping protein Capz [K10364]
  GLAREA_00805: Subunits of heterodimeric actin filament capping protein Capz [K10365]
  GLAREA_02048: Enolase C-terminal [K01689; EC 4.2.1.11]
  GLAREA_05618: Metallo-dependent hydrolase [K01490; EC 3.5.4.6]

Name of this pathway: Cytoskeleton in muscle cells - Glarea lozoyensis
KEGG pathway glz04820
Class: Cellular Processes > Cell motility
